Fructose and mannose metabolism - Lactococcus cremoris subsp. cremoris KW2
KEGG pathway llw00051
Organism: Lactococcus cremoris subsp. cremoris KW2 (Prokaryotes > Bacteria > Bacilli > Lactococcus)
Genes are placed on KEGG's reference pathway by orthology. The organism may not use every step.
Class: Metabolism > Carbohydrate metabolism

Reactions
  D-Fructose 6-phosphate <=> D-Mannose 6-phosphate. D-Mannose 6-phosphate <=> D-Fructose 6-phosphate (R00772, EC 5.3.1.8). Catalysed by mannose-6-phosphate isomerase: manA (kw2_0719).
  D-Fructose => D-Fructose 6-phosphate. ATP + D-Fructose <=> ADP + D-Fructose 6-phosphate (R00760, EC 2.7.1.4). Catalysed by fructokinase: kw2_1434.
  D-Fructose 6-phosphate => D-Fructose 1,6-bisphosphate. ATP + D-Fructose 6-phosphate <=> ADP + D-Fructose 1,6-bisphosphate (R00756, EC 2.7.1.11). Catalysed by 6-phosphofructokinase 1: pfkA (kw2_1320).
  D-Fructose 1,6-bisphosphate => D-Fructose 6-phosphate. D-Fructose 1,6-bisphosphate + H2O <=> D-Fructose 6-phosphate + Orthophosphate (R00762, EC 3.1.3.11). Catalysed by fructose-1,6-bisphosphatase III: kw2_0249.
  D-Fructose 1,6-bisphosphate <=> D-Glyceraldehyde 3-phosphate. D-Fructose 1,6-bisphosphate <=> Glycerone phosphate + D-Glyceraldehyde 3-phosphate (R01068, EC 4.1.2.13). Catalysed by fructose-bisphosphate aldolase, class II: kw2_1283, fba (kw2_1968).
  D-Glyceraldehyde 3-phosphate <=> Glycerone phosphate (R01015, EC 5.3.1.1). Catalysed by triosephosphate isomerase (TIM): tpiA (kw2_1080).
  D-Fructose 1-phosphate <=> Glycerone phosphate + D-Glyceraldehyde (R02568, EC 4.1.2.13). Catalysed by fructose-bisphosphate aldolase, class II: kw2_1283, fba.
  D-Glyceraldehyde => D-Glyceraldehyde 3-phosphate. ATP + D-Glyceraldehyde <=> ADP + D-Glyceraldehyde 3-phosphate (R01059, EC 2.7.1.28). Catalysed by triose/dihydroxyacetone kinase / FAD-AMP lyase (cyclizing): kw2_0237.
  D-Fructose 1-phosphate => D-Fructose 1,6-bisphosphate. ATP + D-Fructose 1-phosphate <=> ADP + D-Fructose 1,6-bisphosphate (R13203, EC 2.7.1.56). Catalysed by 1-phosphofructokinase: kw2_0954.
  D-Fructose => D-Fructose 1-phosphate. Protein N(pi)-phospho-L-histidine + D-Fructose <=> Protein histidine + D-Fructose 1-phosphate (R03232, EC 2.7.1.202). Catalysed by fructose PTS system EIIA component: kw2_1284; fructose PTS system EIIB component: kw2_1282; fructose PTS system EIIBC or EIIC component: kw2_0955, kw2_1281.
  D-Mannose => D-Mannose 6-phosphate. Protein N(pi)-phospho-L-histidine + D-Mannose <=> Protein histidine + D-Mannose 6-phosphate (R02630, EC 2.7.1.191). Catalysed by mannose PTS system EIIAB component: kw2_1676; mannose PTS system EIIC component: kw2_1677; mannose PTS system EIID component: kw2_1678.
  alpha-D-Glucose <=> D-Fructose (R00878, EC 5.3.1.5). Catalysed by xylose isomerase: xylA (kw2_1461).
  D-Mannitol 1-phosphate <=> D-Fructose 6-phosphate. D-Mannitol 1-phosphate + NAD+ <=> D-Fructose 6-phosphate + NADH + H+ (R00758, EC 1.1.1.17). Catalysed by mannitol-1-phosphate 5-dehydrogenase: kw2_0031.
  Mannitol => D-Mannitol 1-phosphate. Protein N(pi)-phospho-L-histidine + Mannitol <=> Protein histidine + D-Mannitol 1-phosphate (R02704, EC 2.7.1.197). Catalysed by mannitol PTS system EIIA component: kw2_0030; mannitol PTS system EIICBA or EIICB component: kw2_0028.
